Biotin biosynthesis in Nonomuraea fuscirosea

Class: Cofactor biosynthesis. Proteins placed by automatic annotation (unreviewed entries).

Sub-pathway: biotin from 7,8-diaminononanoate
Step 1 of 2: dethiobiotin synthase (EC 6.3.3.3). Genes: bioD (B0I32_13435, A0A2T0M4E8)
  (7R,8S)-7,8-diammoniononanoate + CO2 + ATP = (4R,5S)-dethiobiotin + ADP + phosphate + 3 H(+) [RHEA:15805]
